Transport, Inner Membrane in Gilvimarinus agarilyticus JEA5
Subsystem of EMBL GEMs Gilvimarinus agarilyticus JEA5, a genome-scale metabolic model of Gilvimarinus agarilyticus JEA5. It holds 108 reactions and 35 genes.
The model file names no subsystems; reactions are grouped by the subsystem or pathway that their identifiers have in BiGG, VMH, KEGG or MetaCyc, so a group may be only a fragment of its pathway.

reaction | equation | compartment | EC | gene rule | PMID
1,2 diacylglycerol transport via flipping (periplasm to cytoplasm, n-C12:0) | 1,2-Diacyl-sn-glycerol (didodecanoyl, n-C12:0) [periplasm] => 1,2-Diacyl-sn-glycerol (didodecanoyl, n-C12:0) [cytosol] | several | - | - | -
1,2 diacylglycerol transport via flipping (periplasm to cytoplasm, n-C14:1) | 1,2-Diacyl-sn-glycerol (ditetradec-7-enoyl, n-C14:1) [periplasm] => 1,2-Diacyl-sn-glycerol (ditetradec-7-enoyl, n-C14:1) [cytosol] | several | - | - | -
1,2 diacylglycerol transport via flipping (periplasm to cytoplasm, n-C16:1) | 1,2-Diacyl-sn-glycerol (dihexadec-9-enoyl, n-C16:1) [periplasm] => 1,2-Diacyl-sn-glycerol (dihexadec-9-enoyl, n-C16:1) [cytosol] | several | - | - | -
1,2 diacylglycerol transport via flipping (periplasm to cytoplasm, n-C18:1) | 1,2-Diacyl-sn-glycerol (dioctadec-11-enoyl, n-C18:1) [periplasm] => 1,2-Diacyl-sn-glycerol (dioctadec-11-enoyl, n-C18:1) [cytosol] | several | - | - | -
2-Acyl-sn-glycero-3-phosphoethanolamine (n-C12:0) transporter via facilitated diffusion (periplasm) | 2-Acyl-sn-glycero-3-phosphoethanolamine (n-C12:0) [periplasm] => 2-Acyl-sn-glycero-3-phosphoethanolamine (n-C12:0) [cytosol] | several | - | - | -
2-Acyl-sn-glycero-3-phosphoethanolamine (n-C14:0) transporter via facilitated diffusion (periplasm) | 2-Acyl-sn-glycero-3-phosphoethanolamine (n-C14:0) [periplasm] => 2-Acyl-sn-glycero-3-phosphoethanolamine (n-C14:0) [cytosol] | several | - | - | -
2-Acyl-sn-glycero-3-phosphoethanolamine (n-C14:1) transporter via facilitated diffusion (periplasm) | 2-Acyl-sn-glycero-3-phosphoethanolamine (n-C14:1) [periplasm] => 2-Acyl-sn-glycero-3-phosphoethanolamine (n-C14:1) [cytosol] | several | - | - | -
2-Acyl-sn-glycero-3-phosphoethanolamine (n-C16:0) transporter via facilitated diffusion (periplasm) | 2-Acyl-sn-glycero-3-phosphoethanolamine (n-C16:0) [periplasm] => 2-Acyl-sn-glycero-3-phosphoethanolamine (n-C16:0) [cytosol] | several | - | - | -
2-Acyl-sn-glycero-3-phosphoethanolamine (n-C16:1) transporter via facilitated diffusion (periplasm) | 2-Acyl-sn-glycero-3-phosphoethanolamine (n-C16:1) [periplasm] => 2-Acyl-sn-glycero-3-phosphoethanolamine (n-C16:1) [cytosol] | several | - | - | -
2-Acyl-sn-glycero-3-phosphoethanolamine (n-C18:0) transporter via facilitated diffusion (periplasm) | 2-Acyl-sn-glycero-3-phosphoethanolamine (n-C18:0) [periplasm] => 2-Acyl-sn-glycero-3-phosphoethanolamine (n-C18:0) [cytosol] | several | - | - | -
2-Acyl-sn-glycero-3-phosphoethanolamine (n-C18:1) transporter via facilitated diffusion (periplasm) | 2-Acyl-sn-glycero-3-phosphoethanolamine (n-C18:1) [periplasm] => 2-Acyl-sn-glycero-3-phosphoethanolamine (n-C18:1) [cytosol] | several | - | - | -
2-Acyl-sn-glycero-3-phosphoglycerol (n-C12:0) transporter via facilitated diffusion (periplasm) | 2-Acyl-sn-glycero-3-phosphoglycerol (n-C12:0) [periplasm] => 2-Acyl-sn-glycero-3-phosphoglycerol (n-C12:0) [cytosol] | several | - | - | -
2-Acyl-sn-glycero-3-phosphoglycerol (n-C14:0) transporter via facilitated diffusion (periplasm) | 2-Acyl-sn-glycero-3-phosphoglycerol (n-C14:0) [periplasm] => 2-Acyl-sn-glycero-3-phosphoglycerol (n-C14:0) [cytosol] | several | - | - | -
2-Acyl-sn-glycero-3-phosphoglycerol (n-C14:1) transporter via facilitated diffusion (periplasm) | 2-Acyl-sn-glycero-3-phosphoglycerol (n-C14:1) [periplasm] => 2-Acyl-sn-glycero-3-phosphoglycerol (n-C14:1) [cytosol] | several | - | - | -
2-Acyl-sn-glycero-3-phosphoglycerol (n-C16:0) transporter via facilitated diffusion (periplasm) | 2-Acyl-sn-glycero-3-phosphoglycerol (n-C16:0) [periplasm] => 2-Acyl-sn-glycero-3-phosphoglycerol (n-C16:0) [cytosol] | several | - | - | -
2-Acyl-sn-glycero-3-phosphoglycerol (n-C16:1) transporter via facilitated diffusion (periplasm) | 2-Acyl-sn-glycero-3-phosphoglycerol (n-C16:1) [periplasm] => 2-Acyl-sn-glycero-3-phosphoglycerol (n-C16:1) [cytosol] | several | - | - | -
2-Acyl-sn-glycero-3-phosphoglycerol (n-C18:0) transporter via facilitated diffusion (periplasm) | 2-Acyl-sn-glycero-3-phosphoglycerol (n-C18:0) [periplasm] => 2-Acyl-sn-glycero-3-phosphoglycerol (n-C18:0) [cytosol] | several | - | - | -
2-Acyl-sn-glycero-3-phosphoglycerol (n-C18:1) transporter via facilitated diffusion (periplasm) | 2-Acyl-sn-glycero-3-phosphoglycerol (n-C18:1) [periplasm] => 2-Acyl-sn-glycero-3-phosphoglycerol (n-C18:1) [cytosol] | several | - | - | -
D Glycerate 2 phosphate phosphate antiporter periplasm | Phosphate [cytosol] + D-Glycerate 2-phosphate [periplasm] => D-Glycerate 2-phosphate [cytosol] + Phosphate [periplasm] | several | - | - | -
H+/Isovalerate symport (periplasm) | H+ [periplasm] + 3-Methylbutanoic acid [periplasm] => H+ [cytosol] + 3-Methylbutanoic acid [cytosol] | several | - | WP_041523830.1 | -
Na+/Isovalerate symport (periplasm) | Sodium [periplasm] + 3-Methylbutanoic acid [periplasm] => Sodium [cytosol] + 3-Methylbutanoic acid [cytosol] | several | - | WP_041523830.1 | -
3 Phospho D glycerate phosphate antiporter periplasm | Phosphate [cytosol] + 3-Phospho-D-glycerate [periplasm] => 3-Phospho-D-glycerate [cytosol] + Phosphate [periplasm] | several | - | - | -
4 hydroxyphenylacetate transport in via proton symport periplasm | H+ [periplasm] + 4-Hydroxyphenylacetate [periplasm] => H+ [cytosol] + 4-Hydroxyphenylacetate [cytosol] | several | - | WP_041524030.1 | -
4-hydroxy-L-threonine transport | H+ [periplasm] + 4-Hydroxy-L-threonine [periplasm] <=> 4-Hydroxy-L-threonine [cytosol] + H+ [cytosol] | several | - | - | -
Cisaconitate transport periplasm | Cis-Aconitate [periplasm] => Cis-Aconitate [cytosol] | several | - | - | -
Acetate reversible transport via proton symport (periplasm) | Acetate [periplasm] + H+ [periplasm] <=> Acetate [cytosol] + H+ [cytosol] | several | - | WP_041523830.1 | -
Na+/Acetate symport (periplasm) | Acetate [periplasm] + Sodium [periplasm] <=> Acetate [cytosol] + Sodium [cytosol] | several | - | WP_041523830.1 | -
Arsenite transporter via sodium antiport (periplasm) | Arsenite [cytosol] + Sodium [periplasm] => Sodium [cytosol] + Arsenite [periplasm] | several | - | WP_041521696.1 | -
L-aspartate transport in via proton symport (periplasm) | L-Aspartate [periplasm] + H+ [periplasm] => L-Aspartate [cytosol] + H+ [cytosol] | several | - | WP_041521801.1 | -
Butyrate transport via proton symport, reversible (periplasm) | Butyrate (n-C4:0) [periplasm] + H+ [periplasm] <=> Butyrate (n-C4:0) [cytosol] + H+ [cytosol] | several | - | WP_041523830.1 | -
Butyrate transport via sodium symport (periplasm) | Butyrate (n-C4:0) [periplasm] + Sodium [periplasm] => Butyrate (n-C4:0) [cytosol] + Sodium [cytosol] | several | - | WP_041523830.1 | -
Choline transport via proton symport (periplasm) | Choline [periplasm] + H+ [periplasm] => Choline [cytosol] + H+ [cytosol] | several | - | WP_041522883.1 | -
CO2 transporter via diffusion (periplasm) | CO2 [periplasm] <=> CO2 [cytosol] | several | - | none (spontaneous) | -
D-alanine transport in via proton symport (periplasm) | D-Alanine [periplasm] + H+ [periplasm] => D-Alanine [cytosol] + H+ [cytosol] | several | - | - | -
D-arabinose transport via proton antiport (periplasm) | H+ [periplasm] + D Arabinose [cytosol] => H+ [cytosol] + D Arabinose [periplasm] | several | - | WP_041521595.1 or WP_041522203.1 | -
Deoxy D ribose transport via proton symport periplasm | H+ [periplasm] + Deoxyribose [periplasm] <=> H+ [cytosol] + Deoxyribose [cytosol] | several | - | - | -
Ethanol reversible transport via diffusion (periplasm) | Ethanol [periplasm] <=> Ethanol [cytosol] | several | - | none (spontaneous) | -
Enterochelin transport2 via ABC system periplasm | ATP [cytosol] + Enterochelin [cytosol] + H2O [cytosol] => ADP [cytosol] + H+ [cytosol] + Phosphate [cytosol] + Enterochelin [periplasm] | several | - | WP_041523844.1 | -
L-fucose transport via proton symport (periplasm) | L-Fucose [periplasm] + H+ [periplasm] <=> L-Fucose [cytosol] + H+ [cytosol] | several | - | WP_041522025.1 | -
Sn-glycerol-3-phosphoethanolamine transport via ABC system (periplasm) | ATP [cytosol] + H2O [cytosol] + Sn-Glycero-3-phosphoethanolamine [periplasm] => ADP [cytosol] + Sn-Glycero-3-phosphoethanolamine [cytosol] + H+ [cytosol] + Phosphate [cytosol] | several | - | - | -
D-galactose transport via ABC system (periplasm) | ATP [cytosol] + H2O [cytosol] + D-Galactose [periplasm] => ADP [cytosol] + D-Galactose [cytosol] + H+ [cytosol] + Phosphate [cytosol] | several | 3.6.3.17 | WP_041524143.1 and WP_041524144.1 and WP_041524145.1 and WP_041524146.1 | -
D-galactonate transport via proton symport (periplasm) | D-Galactonate [periplasm] + H+ [periplasm] => D-Galactonate [cytosol] + H+ [cytosol] | several | - | WP_041522693.1 | -
D-galactose transport in via proton symport (periplasm) | D-Galactose [periplasm] + H+ [periplasm] => D-Galactose [cytosol] + H+ [cytosol] | several | - | WP_041522666.1 | -
D-galacturonate transport via proton symport, reversible (periplasm) | D-Galacturonate [periplasm] + H+ [periplasm] <=> D-Galacturonate [cytosol] + H+ [cytosol] | several | - | WP_041524028.1 | -
D-gluconate transport via proton symport, reversible (periplasm) | D-Gluconate [periplasm] + H+ [periplasm] <=> D-Gluconate [cytosol] + H+ [cytosol] | several | - | WP_041523658.1 | -
D-glucose transport in via proton symport (periplasm) | D-Glucose [periplasm] + H+ [periplasm] => D-Glucose [cytosol] + H+ [cytosol] | several | - | WP_041521904.1 or WP_041522666.1 | -
D-glucuronate transport via proton symport, reversible (periplasm) | D-Glucuronate [periplasm] + H+ [periplasm] <=> D-Glucuronate [cytosol] + H+ [cytosol] | several | - | WP_041524028.1 | -
L-glutamate transport via proton symport, reversible (periplasm) | L-Glutamate [periplasm] + H+ [periplasm] <=> L-Glutamate [cytosol] + H+ [cytosol] | several | - | WP_041521801.1 | -
Na+/glutamate symport (periplasm) | L-Glutamate [periplasm] + Sodium [periplasm] => L-Glutamate [cytosol] + Sodium [cytosol] | several | - | WP_041522888.1 | -
Glycerol transport via channel (periplasm) | Glycerol [cytosol] <=> Glycerol [periplasm] | several | - | none (spontaneous) | -
Guanine transport via diffusion (periplasm) | Guanine [periplasm] <=> Guanine [cytosol] | several | - | - | -
H2O transport via diffusion (periplasm) | H2O [periplasm] <=> H2O [cytosol] | several | - | WP_041522079.1 (can also be spontaneous) | -
ICITt kt | H+ [periplasm] + Isocitrate [periplasm] <=> H+ [cytosol] + Isocitrate [cytosol] | several | - | - | -
Indole transport via proton symport, irreversible (periplasm) | H+ [cytosol] + Indole [cytosol] => H+ [periplasm] + Indole [periplasm] | several | - | WP_041523907.1 or (WP_041523906.1 and WP_041523907.1) or (WP_041522276.1 and WP_041523906.1 and WP_041523907.1) | -
Na+/myo-inositol symporter (periplasm) | Myo-Inositol [periplasm] + Sodium [periplasm] => Myo-Inositol [cytosol] + Sodium [cytosol] | several | - | WP_041522560.1 | -
Isethionate transport via ABC system (periplasm) | ATP [cytosol] + H2O [cytosol] + Isethionic acid [periplasm] => ADP [cytosol] + H+ [cytosol] + Isethionic acid [cytosol] + Phosphate [cytosol] | several | - | WP_041522317.1 and WP_041522318.1 and WP_041524450.1 | -
KDO(2)-lipid IV A transport via ABC system (periplasm) | ATP [cytosol] + H2O [cytosol] + KDO(2)-lipid IV(A) [cytosol] => ADP [cytosol] + H+ [cytosol] + Phosphate [cytosol] + KDO(2)-lipid IV(A) [periplasm] | several | - | WP_041523143.1 or WP_041523766.1 | -
Lactose transport via proton aniport (periplasm) | Lactose [cytosol] + H+ [periplasm] => H+ [cytosol] + Lactose [periplasm] | several | - | WP_041521595.1 or WP_041524756.1 | -
Methanol reversible transport via diffusion (periplasm) | Methanol [periplasm] <=> Methanol [cytosol] | several | - | none (spontaneous) | -
Nitrate transport in via proton symport (periplasm) | H+ [periplasm] + Nitrate [periplasm] => H+ [cytosol] + Nitrate [cytosol] | several | - | - | -
Oxaloacetate transport via proton symport 2 H  periplasm | 2 H+ [periplasm] + Oxaloacetate [periplasm] => 2 H+ [cytosol] + Oxaloacetate [cytosol] | several | - | - | -
Phosphatidate transport via ABC system (n-C12:0, periplasm) | ATP [cytosol] + H2O [cytosol] + 1,2-didodecanoyl-sn-glycerol 3-phosphate [cytosol] => ADP [cytosol] + H+ [cytosol] + Phosphate [cytosol] + 1,2-didodecanoyl-sn-glycerol 3-phosphate [periplasm] | several | - | WP_041523143.1 or WP_041523766.1 | -
Phosphatidate transport via ABC system (n-C14:0, periplasm) | ATP [cytosol] + H2O [cytosol] + 1,2-ditetradecanoyl-sn-glycerol 3-phosphate [cytosol] => ADP [cytosol] + H+ [cytosol] + Phosphate [cytosol] + 1,2-ditetradecanoyl-sn-glycerol 3-phosphate [periplasm] | several | - | WP_041523143.1 or WP_041523766.1 | -
Phosphatidate transport via ABC system (n-C14:1, periplasm) | ATP [cytosol] + H2O [cytosol] + 1,2-ditetradec-7-enoyl-sn-glycerol 3-phosphate [cytosol] => ADP [cytosol] + H+ [cytosol] + Phosphate [cytosol] + 1,2-ditetradec-7-enoyl-sn-glycerol 3-phosphate [periplasm] | several | - | WP_041523143.1 or WP_041523766.1 | -
Phosphatidate transport via ABC system (n-C16:0, periplasm) | ATP [cytosol] + H2O [cytosol] + 1,2-dihexadecanoyl-sn-glycerol 3-phosphate [cytosol] => ADP [cytosol] + H+ [cytosol] + Phosphate [cytosol] + 1,2-dihexadecanoyl-sn-glycerol 3-phosphate [periplasm] | several | - | WP_041523143.1 or WP_041523766.1 | -
Phosphatidate transport via ABC system (n-C16:1, periplasm) | ATP [cytosol] + H2O [cytosol] + 1,2-dihexadec-9-enoyl-sn-glycerol 3-phosphate [cytosol] => ADP [cytosol] + H+ [cytosol] + Phosphate [cytosol] + 1,2-dihexadec-9-enoyl-sn-glycerol 3-phosphate [periplasm] | several | - | WP_041523143.1 or WP_041523766.1 | -
Phosphatidate transport via ABC system (n-C18:0, periplasm) | ATP [cytosol] + H2O [cytosol] + 1,2-dioctadecanoyl-sn-glycerol 3-phosphate [cytosol] => ADP [cytosol] + H+ [cytosol] + Phosphate [cytosol] + 1,2-dioctadecanoyl-sn-glycerol 3-phosphate [periplasm] | several | - | WP_041523143.1 or WP_041523766.1 | -
Phosphatidate transport via ABC system (n-C18:1, periplasm) | ATP [cytosol] + H2O [cytosol] + 1,2-dioctadec-11-enoyl-sn-glycerol 3-phosphate [cytosol] => ADP [cytosol] + H+ [cytosol] + Phosphate [cytosol] + 1,2-dioctadec-11-enoyl-sn-glycerol 3-phosphate [periplasm] | several | - | WP_041523143.1 or WP_041523766.1 | -
Phenylacetic acid transport via sodium symport MSF | Sodium [periplasm] + Phenylacetic acid [periplasm] <=> Sodium [cytosol] + Phenylacetic acid [cytosol] | several | - | - | -
Phosphatidylethanolamine transport via ABC system (n-C12:0, periplasm) | ATP [cytosol] + H2O [cytosol] + Phosphatidylethanolamine (didodecanoyl, n-C12:0) [cytosol] => ADP [cytosol] + H+ [cytosol] + Phosphate [cytosol] + Phosphatidylethanolamine (didodecanoyl, n-C12:0) [periplasm] | several | - | WP_041523143.1 or WP_041523766.1 or WP_041524216.1 | -
Phosphatidylethanolamine transport via ABC system (n-C14:0, periplasm) | ATP [cytosol] + H2O [cytosol] + Phosphatidylethanolamine (ditetradecanoyl, n-C14:0) [cytosol] => ADP [cytosol] + H+ [cytosol] + Phosphate [cytosol] + Phosphatidylethanolamine (ditetradecanoyl, n-C14:0) [periplasm] | several | - | WP_041523143.1 or WP_041523766.1 | -
Phosphatidylethanolamine transport via ABC system (n-C14:1, periplasm) | ATP [cytosol] + H2O [cytosol] + Phosphatidylethanolamine (ditetradec-7-enoyl, n-C14:1) [cytosol] => ADP [cytosol] + H+ [cytosol] + Phosphate [cytosol] + Phosphatidylethanolamine (ditetradec-7-enoyl, n-C14:1) [periplasm] | several | - | WP_041523143.1 or WP_041523766.1 | -
Phosphatidylethanolamine transport via ABC system (n-C16:0, periplasm) | ATP [cytosol] + H2O [cytosol] + Phosphatidylethanolamine (dihexadecanoyl, n-C16:0) [cytosol] => ADP [cytosol] + H+ [cytosol] + Phosphate [cytosol] + Phosphatidylethanolamine (dihexadecanoyl, n-C16:0) [periplasm] | several | - | WP_041523143.1 or WP_041523766.1 or WP_041524216.1 | -
Phosphatidylethanolamine transport via ABC system (n-C16:1, periplasm) | ATP [cytosol] + H2O [cytosol] + Phosphatidylethanolamine (dihexadec-9enoyl, n-C16:1) [cytosol] => ADP [cytosol] + H+ [cytosol] + Phosphate [cytosol] + Phosphatidylethanolamine (dihexadec-9enoyl, n-C16:1) [periplasm] | several | - | WP_041523143.1 or WP_041523766.1 or WP_041524216.1 | -
Phosphatidylethanolamine transport via ABC system (n-C18:0, periplasm) | ATP [cytosol] + H2O [cytosol] + Phosphatidylethanolamine (dioctadecanoyl, n-C18:0) [cytosol] => ADP [cytosol] + H+ [cytosol] + Phosphate [cytosol] + Phosphatidylethanolamine (dioctadecanoyl, n-C18:0) [periplasm] | several | - | WP_041523143.1 or WP_041523766.1 or WP_041524216.1 | -
Phosphatidylethanolamine transport via ABC system (n-C18:1, periplasm) | ATP [cytosol] + H2O [cytosol] + Phosphatidylethanolamine (dioctadec-11-enoyl, n-C18:1) [cytosol] => ADP [cytosol] + H+ [cytosol] + Phosphate [cytosol] + Phosphatidylethanolamine (dioctadec-11-enoyl, n-C18:1) [periplasm] | several | - | WP_041523143.1 or WP_041523766.1 or WP_041524216.1 | -
Phosphatidylglycerol transport via ABC system (n-C12:0, periplasm) | ATP [cytosol] + H2O [cytosol] + Phosphatidylglycerol (didodecanoyl, n-C12:0) [cytosol] => ADP [cytosol] + H+ [cytosol] + Phosphate [cytosol] + Phosphatidylglycerol (didodecanoyl, n-C12:0) [periplasm] | several | - | WP_041523143.1 or WP_041523766.1 | -
Phosphatidylglycerol transport via ABC system (n-C14:0, periplasm) | ATP [cytosol] + H2O [cytosol] + Phosphatidylglycerol (ditetradecanoyl, n-C14:0) [cytosol] => ADP [cytosol] + H+ [cytosol] + Phosphate [cytosol] + Phosphatidylglycerol (ditetradecanoyl, n-C14:0) [periplasm] | several | - | WP_041523143.1 or WP_041523766.1 | -
Phosphatidylglycerol transport via ABC system (n-C14:1, periplasm) | ATP [cytosol] + H2O [cytosol] + Phosphatidylglycerol (ditetradec-7-enoyl, n-C14:1) [cytosol] => ADP [cytosol] + H+ [cytosol] + Phosphate [cytosol] + Phosphatidylglycerol (ditetradec-7-enoyl, n-C14:1) [periplasm] | several | - | WP_041523143.1 or WP_041523766.1 | -
Phosphatidylglycerol transport via ABC system (n-C16:0, periplasm) | ATP [cytosol] + H2O [cytosol] + Phosphatidylglycerol (dihexadecanoyl, n-C16:0) [cytosol] => ADP [cytosol] + H+ [cytosol] + Phosphate [cytosol] + Phosphatidylglycerol (dihexadecanoyl, n-C16:0) [periplasm] | several | - | WP_041523143.1 or WP_041523766.1 | -
Phosphatidylglycerol transport via ABC system (n-C16:1, periplasm) | ATP [cytosol] + H2O [cytosol] + Phosphatidylglycerol (dihexadec-9-enoyl, n-C16:1) [cytosol] => ADP [cytosol] + H+ [cytosol] + Phosphate [cytosol] + Phosphatidylglycerol (dihexadec-9-enoyl, n-C16:1) [periplasm] | several | - | WP_041523143.1 or WP_041523766.1 | -
Phosphatidylglycerol transport via ABC system (n-C18:0, periplasm) | ATP [cytosol] + H2O [cytosol] + Phosphatidylglycerol (dioctadecanoyl, n-C18:0) [cytosol] => ADP [cytosol] + H+ [cytosol] + Phosphate [cytosol] + Phosphatidylglycerol (dioctadecanoyl, n-C18:0) [periplasm] | several | - | WP_041523143.1 or WP_041523766.1 | -
Phosphatidylglycerol transport via ABC system (n-C18:1, periplasm) | ATP [cytosol] + H2O [cytosol] + Phosphatidylglycerol (dioctadec-11-enoyl, n-C18:1) [cytosol] => ADP [cytosol] + H+ [cytosol] + Phosphate [cytosol] + Phosphatidylglycerol (dioctadec-11-enoyl, n-C18:1) [periplasm] | several | - | WP_041523143.1 or WP_041523766.1 | -
Phosphatidylglycerophosphate transport via ABC system (n-C12:0, periplasm) | ATP [cytosol] + H2O [cytosol] + Phosphatidylglycerophosphate (didodecanoyl, n-C12:0) [cytosol] => ADP [cytosol] + H+ [cytosol] + Phosphate [cytosol] + Phosphatidylglycerophosphate (didodecanoyl, n-C12:0) [periplasm] | several | - | WP_041523143.1 or WP_041523766.1 or WP_041524216.1 | -
Phosphatidylglycerophosphate transport via ABC system (n-C14:0, periplasm) | ATP [cytosol] + H2O [cytosol] + Phosphatidylglycerophosphate (ditetradecanoyl, n-C14:0) [cytosol] => ADP [cytosol] + H+ [cytosol] + Phosphate [cytosol] + Phosphatidylglycerophosphate (ditetradecanoyl, n-C14:0) [periplasm] | several | - | WP_041523143.1 or WP_041523766.1 | -
Phosphatidylglycerophosphate transport via ABC system (n-C14:1, periplasm) | ATP [cytosol] + H2O [cytosol] + Phosphatidylglycerophosphate (ditetradec-7-enoyl, n-C14:1) [cytosol] => ADP [cytosol] + H+ [cytosol] + Phosphate [cytosol] + Phosphatidylglycerophosphate (ditetradec-7-enoyl, n-C14:1) [periplasm] | several | - | WP_041523143.1 or WP_041523766.1 | -
Phosphatidylglycerophosphate transport via ABC system (n-C16:0, periplasm) | ATP [cytosol] + H2O [cytosol] + Phosphatidylglycerophosphate (dihexadecanoyl, n-C16:0) [cytosol] => ADP [cytosol] + H+ [cytosol] + Phosphate [cytosol] + Phosphatidylglycerophosphate (dihexadecanoyl, n-C16:0) [periplasm] | several | - | WP_041523143.1 or WP_041523766.1 or WP_041524216.1 | -
Phosphatidylglycerophosphate transport via ABC system (n-C16:1, periplasm) | ATP [cytosol] + H2O [cytosol] + Phosphatidylglycerophosphate (dihexadec-9-enoyl, n-C16:1) [cytosol] => ADP [cytosol] + H+ [cytosol] + Phosphate [cytosol] + Phosphatidylglycerophosphate (dihexadec-9-enoyl, n-C16:1) [periplasm] | several | - | WP_041523143.1 or WP_041523766.1 or WP_041524216.1 | -
Phosphatidylglycerophosphate transport via ABC system (n-C18:0, periplasm) | ATP [cytosol] + H2O [cytosol] + Phosphatidylglycerophosphate (dioctadecanoyl, n-C18:0) [cytosol] => ADP [cytosol] + H+ [cytosol] + Phosphate [cytosol] + Phosphatidylglycerophosphate (dioctadecanoyl, n-C18:0) [periplasm] | several | - | WP_041523143.1 or WP_041523766.1 or WP_041524216.1 | -
Phosphatidylglycerophosphate transport via ABC system (n-C18:1, periplasm) | ATP [cytosol] + H2O [cytosol] + Phosphatidylglycerophosphate (dioctadec-11-enoyl, n-C18:1) [cytosol] => ADP [cytosol] + H+ [cytosol] + Phosphate [cytosol] + Phosphatidylglycerophosphate (dioctadec-11-enoyl, n-C18:1) [periplasm] | several | - | WP_041523143.1 or WP_041523766.1 or WP_041524216.1 | -
H+/Propionate symporter (periplasm) | H+ [periplasm] + Propionate (n-C3:0) [periplasm] => H+ [cytosol] + Propionate (n-C3:0) [cytosol] | several | - | WP_041523830.1 | -
Na+/Propionate symporter (periplasm) | Sodium [periplasm] + Propionate (n-C3:0) [periplasm] => Sodium [cytosol] + Propionate (n-C3:0) [cytosol] | several | - | WP_041523830.1 | -
L-Prolinylglycine (Pro-Gly) transport via ABC system (periplasm) | ATP [cytosol] + H2O [cytosol] + L-Prolinylglycine [periplasm] => ADP [cytosol] + H+ [cytosol] + Phosphate [cytosol] + L-Prolinylglycine [cytosol] | several | - | - | -
Putrescine transport via ABC system (periplasm) | ATP [cytosol] + H2O [cytosol] + Putrescine [periplasm] => ADP [cytosol] + H+ [cytosol] + Phosphate [cytosol] + Putrescine [cytosol] | several | 3.6.3.31 | WP_041524450.1 | -
Pyruvate reversible transport via proton symport (periplasm) | H+ [periplasm] + Pyruvate [periplasm] <=> H+ [cytosol] + Pyruvate [cytosol] | several | - | WP_041523830.1 | -
Pyruvate transport via sodium symport | Sodium [periplasm] + Pyruvate [periplasm] => Sodium [cytosol] + Pyruvate [cytosol] | several | - | WP_041523830.1 | -
D-ribose transport via ABC system (periplasm) | ATP [cytosol] + H2O [cytosol] + D-Ribose [periplasm] => ADP [cytosol] + H+ [cytosol] + Phosphate [cytosol] + D-Ribose [cytosol] | several | 3.6.3.17 | (WP_041524144.1 and WP_041524145.1 and WP_041524146.1) or (WP_041524143.1 and WP_041524144.1 and WP_041524145.1 and WP_041524146.1) | -
Salmochelin S4 transport via ABC system periplasm | ATP [cytosol] + H2O [cytosol] + Salmochelin-S4 [cytosol] => ADP [cytosol] + H+ [cytosol] + Phosphate [cytosol] + Salmochelin-S4 [periplasm] | several | - | WP_041523844.1 | -
Urea transport via facilitate diffusion (periplasm) | Urea [periplasm] <=> Urea [cytosol] | several | - | - | -
L-xylulose transport in via proton symport (periplasm) | H+ [periplasm] + L-Xylulose [periplasm] => H+ [cytosol] + L-Xylulose [cytosol] | several | - | WP_041522346.1 and WP_041525036.1 and WP_052480905.1 | -
L-arabinose transport via proton symport (periplasm) | L-Arabinose [periplasm] + H+ [periplasm] <=> L-Arabinose [cytosol] + H+ [cytosol] | several | - | - | -
L-arabinose transport via proton antiport (periplasm) | L-Arabinose [cytosol] + H+ [periplasm] => H+ [cytosol] + L-Arabinose [periplasm] | several | - | WP_041521595.1 | -
Arsenate reversible transport via symport (periplasm) | H+ [periplasm] + Arsenate [periplasm] <=> Arsenate [cytosol] + H+ [cytosol] | several | - | - | -
Arsenate transporter via sodium antiport (periplasm) | Arsenate [cytosol] + Sodium [periplasm] => Sodium [cytosol] + Arsenate [periplasm] | several | - | WP_041521696.1 | -
Melibiose transport in via symport (periplasm) | H+ [periplasm] + Melibiose [periplasm] => H+ [cytosol] + Melibiose [cytosol] | several | - | - | -
Melibiose transport in via antiport (periplasm) | Melibiose [cytosol] + H+ [periplasm] => H+ [cytosol] + Melibiose [periplasm] | several | - | WP_041521595.1 | -
L-threonine efflux transport via proton antiport (periplasm) | L-Threonine [cytosol] + H+ [periplasm] => H+ [cytosol] + L-Threonine [periplasm] | several | - | WP_041523208.1 | -
L-threonine reversible transport via proton symport (periplasm) | H+ [periplasm] + L-Threonine [periplasm] <=> H+ [cytosol] + L-Threonine [cytosol] | several | - | - | -